Clusters of the STRING functional association network
Organism: Prevotella bivia

Structural constituent of ribosome: rpsB, rpsI, rpsO, rpsP, rpsF, rpsR, rplI
Mixed, incl. AmpG-like permease/Acetyl-coenzyme A transporter 1, and Exopeptidase activity: KXO18434.1, KXO18435.1, KXO18437.1, KXO18438.1, KXO18439.1, KXO17835.1, KXO17865.1, engB, KXO17867.1, KXO17868.1, KXO17869.1, KXO17895.1, KXO17897.1, KXO17899.1, KXO17900.1, KXO17901.1, KXO17902.1, KXO17903.1, KXO17945.1, KXO16655.1, KXO16656.1, KXO16028.1, KXO15873.1, KXO15874.1, KXO15877.1, KXO15878.1, KXO15404.1, KXO15405.1, KXO15406.1, KXO15407.1, KXO15409.1, KXO15224.1, KXO15225.1, KXO14665.1, KXO14423.1
Mixed, incl. AmpG-like permease/Acetyl-coenzyme A transporter 1, and Exopeptidase activity: KXO17835.1, KXO17865.1, engB, KXO17867.1, KXO17868.1, KXO17869.1, KXO17895.1, KXO17897.1, KXO17899.1, KXO17900.1, KXO17901.1, KXO17902.1, KXO17903.1, KXO16028.1, KXO15873.1, KXO15874.1, KXO15877.1, KXO15878.1, KXO15404.1, KXO15405.1, KXO15406.1, KXO15407.1, KXO15409.1, KXO15224.1, KXO15225.1, KXO14665.1
Mixed, incl. AmpG-like permease/Acetyl-coenzyme A transporter 1, and Peptidoglycan catabolic process: KXO17865.1, engB, KXO17867.1, KXO17868.1, KXO17869.1, KXO17895.1, KXO17897.1, KXO17899.1, KXO17900.1, KXO17901.1, KXO17902.1, KXO17903.1, KXO16028.1, KXO15404.1, KXO15405.1, KXO15406.1, KXO15407.1, KXO15409.1, KXO14665.1
Mixed, incl. AmpG-like permease/Acetyl-coenzyme A transporter 1, and Septation: KXO17865.1, engB, KXO17867.1, KXO17868.1, KXO17869.1, KXO17895.1, KXO17897.1, KXO17899.1, KXO17900.1, KXO17901.1, KXO17902.1, KXO17903.1, KXO16028.1, KXO14665.1
AmpG-like permease/Acetyl-coenzyme A transporter 1, and Sporulation: KXO17899.1, KXO17900.1, KXO17901.1, KXO17902.1, KXO16028.1, KXO14665.1
Mixed, incl. Septation, and Valyl-tRNA synthetase, tRNA-binding arm superfamily: KXO17865.1, engB, KXO17867.1, KXO17868.1, KXO17869.1
Peptidoglycan catabolic process, and Phosphate acyltransferases: KXO15404.1, KXO15405.1, KXO15406.1, KXO15407.1, KXO15409.1
Carboxypeptidase, and Toxin metabolic process: KXO17835.1, KXO15873.1, KXO15874.1, KXO15224.1, KXO15225.1
Mixed, incl. Long-chain fatty acid metabolic process, and CYTH-like domain superfamily: KXO18434.1, KXO18435.1, KXO18437.1, KXO18438.1, KXO18439.1, KXO17945.1
Mostly uncharacterized, incl. Cellular ion homeostasis, and Chloride transport: KXO18056.1, rlmH, KXO18058.1, KXO18060.1, prfC, KXO17910.1, KXO17911.1, KXO17913.1, KXO17914.1, KXO17917.1, KXO17940.1, KXO17941.1, KXO17942.1, KXO17361.1, KXO17334.1, KXO17336.1
Mixed, incl. Cellular ion homeostasis, and Alanine racemase, N-terminal: KXO18056.1, rlmH, KXO18058.1, KXO18060.1, KXO17940.1, KXO17941.1, KXO17942.1, KXO17361.1
Mixed, incl. Chloride transport, and Translation release factor activity, codon specific: prfC, KXO17910.1, KXO17911.1, KXO17913.1, KXO17914.1
Mixed, incl. Von Willebrand factor (vWF) type A domain, and Protein transport: KXO17872.1, KXO17873.1, KXO17874.1, uppP, KXO17881.1, KXO15907.1, KXO15908.1, KXO15912.1, KXO15868.1, KXO15869.1, rimO, KXO14828.1, KXO14830.1, KXO14831.1, KXO14832.1, KXO14833.1, KXO14834.1, KXO14835.1, KXO14836.1, KXO14837.1, KXO14838.1, KXO14839.1, KXO14898.1, KXO14899.1, KXO14900.1, KXO14901.1, KXO14902.1, KXO14903.1, KXO14905.1
Mixed, incl. Von Willebrand factor (vWF) type A domain, and Aerotolerance-related protein BatD: uppP, rimO, KXO14828.1, KXO14830.1, KXO14831.1, KXO14832.1, KXO14833.1, KXO14834.1, KXO14835.1, KXO14836.1, KXO14837.1, KXO14838.1, KXO14839.1
Von Willebrand factor (vWF) type A domain, and Aerotolerance-related protein BatD: KXO14830.1, KXO14831.1, KXO14832.1, KXO14833.1, KXO14834.1, KXO14835.1, KXO14836.1
Mixed, incl. Biopolymer transport protein ExbD/TolR, and AsnC-type HTH domain: KXO15912.1, KXO15868.1, KXO15869.1, KXO14898.1, KXO14899.1, KXO14900.1, KXO14901.1, KXO14902.1, KXO14903.1, KXO14905.1
Biopolymer transport protein ExbD/TolR, and MotA/TolQ/ExbB proton channel: KXO14899.1, KXO14900.1, KXO14901.1, KXO14902.1, KXO14905.1
Mixed, incl. Starch and sucrose metabolism, and Polysaccharide biosynthetic process: KXO18308.1, KXO18309.1, KXO18310.1, KXO18311.1, KXO18312.1, KXO18313.1, KXO18339.1, KXO18358.1, KXO18271.1, KXO18172.1, KXO18087.1, KXO17849.1, KXO17861.1, KXO17904.1, KXO17905.1, KXO17907.1, KXO17909.1, KXO17731.1, KXO17732.1, KXO17733.1, KXO17734.1, KXO17735.1, KXO17736.1, KXO17738.1, KXO17739.1, KXO17740.1, KXO17741.1, KXO17742.1, KXO17743.1, KXO17681.1, KXO17522.1, KXO17523.1, KXO17524.1, KXO17403.1, KXO17420.1, KXO17421.1, KXO17422.1, KXO17423.1, KXO17424.1, KXO17425.1, KXO17426.1, KXO17309.1, KXO17253.1, KXO15419.1, KXO15420.1, KXO15421.1, KXO15391.1, KXO15392.1, KXO14708.1, KXO14709.1, KXO14710.1, KXO14712.1, KXO14637.1, KXO14415.1, KXO14416.1, KXO14418.1
Mixed, incl. O-Antigen nucleotide sugar biosynthesis, and Nucleotide-diphospho-sugar transferases: KXO18311.1, KXO18312.1, KXO18313.1, KXO18271.1, KXO18172.1, KXO17861.1, KXO17904.1, KXO17905.1, KXO17907.1, KXO17909.1, KXO17731.1, KXO17732.1, KXO17733.1, KXO17734.1, KXO17735.1, KXO17736.1, KXO17738.1, KXO17739.1, KXO17740.1, KXO17741.1, KXO17742.1, KXO17743.1, KXO17681.1, KXO17403.1, KXO17420.1, KXO17421.1, KXO17309.1, KXO17253.1, KXO15391.1, KXO15392.1, KXO14708.1, KXO14709.1, KXO14710.1, KXO14712.1, KXO14637.1, KXO14415.1, KXO14416.1, KXO14418.1
Mixed, incl. O-Antigen nucleotide sugar biosynthesis, and Polysaccharide biosynthetic process: KXO18271.1, KXO18172.1, KXO17861.1, KXO17909.1, KXO17731.1, KXO17732.1, KXO17733.1, KXO17734.1, KXO17735.1, KXO17736.1, KXO17738.1, KXO17739.1, KXO17740.1, KXO17741.1, KXO17742.1, KXO17743.1, KXO17681.1, KXO17403.1, KXO17309.1, KXO17253.1, KXO15391.1, KXO15392.1, KXO14708.1, KXO14709.1, KXO14710.1, KXO14712.1, KXO14637.1
O-Antigen nucleotide sugar biosynthesis, and AAA domain: KXO18271.1, KXO18172.1, KXO17861.1, KXO17909.1, KXO17681.1, KXO17403.1, KXO17309.1, KXO17253.1, KXO15391.1, KXO15392.1, KXO14708.1, KXO14709.1, KXO14710.1, KXO14712.1, KXO14637.1
Mixed, incl. Steroid metabolic process, and Carbamoyl-phosphate synthase (glutamine-hydrolyzing) activity: KXO18271.1, KXO17403.1, KXO14708.1, KXO14709.1, KXO14710.1, KXO14712.1
Polyketide sugar unit biosynthesis, and NAD-dependent glycerol-3-phosphate dehydrogenase N-terminus: KXO18172.1, KXO17861.1, KXO17909.1, KXO17253.1, KXO15392.1, KXO14637.1
Mixed, incl. Nucleotide-diphospho-sugar transferases, and Glycosyl transferases group 1: KXO17731.1, KXO17732.1, KXO17733.1, KXO17734.1, KXO17735.1, KXO17736.1, KXO17738.1, KXO17739.1, KXO17740.1, KXO17741.1, KXO17742.1, KXO17743.1
Mixed, incl. Glycosyl transferases group 1, and Glycosyltransferase like family 2: KXO17738.1, KXO17739.1, KXO17740.1, KXO17741.1, KXO17742.1, KXO17743.1
NodB homology domain, and Glycosyltransferase 2-like: KXO17420.1, KXO17421.1, KXO14415.1, KXO14416.1, KXO14418.1
Starch and sucrose metabolism: KXO18308.1, KXO18309.1, KXO18310.1, KXO18339.1, KXO18358.1, KXO18087.1, KXO17849.1, KXO17522.1, KXO17523.1, KXO17422.1, KXO17423.1, KXO17424.1, KXO17425.1, KXO17426.1, KXO15419.1, KXO15420.1, KXO15421.1
Starch and sucrose metabolism: KXO18308.1, KXO18309.1, KXO18310.1, KXO18339.1, KXO18358.1, KXO18087.1, KXO17849.1, KXO17522.1, KXO17523.1, KXO15419.1, KXO15420.1, KXO15421.1
Mixed, incl. Glycogen metabolic process, and Carbohydrate-binding-like fold: KXO18308.1, KXO18087.1, KXO17849.1, KXO17522.1, KXO15419.1, KXO15420.1, KXO15421.1
Glycosyl transferases group 1, and Phosphoethanolamine transferase: KXO17422.1, KXO17423.1, KXO17424.1, KXO17425.1, KXO17426.1
Mixed, incl. ABC transporter, lipoprotein release, LolD-like, and Restriction endodeoxyribonuclease activity: KXO18496.1, KXO18497.1, KXO18500.1, KXO18501.1, KXO18502.1, KXO18503.1, KXO18504.1, KXO17875.1
L28p-like, and Zinc-binding ribosomal protein: rpsT, rpmF, rpmE2, rpmG, rpmB
Mixed, incl. Liposaccharide metabolic process, and Lipid transport: KXO18242.1, KXO18243.1, KXO18246.1, KXO18247.1, KXO18204.1, KXO18059.1, kdsB, KXO17983.1, KXO17483.1, KXO17484.1, KXO17490.1, KXO17491.1, KXO17427.1, KXO17428.1, KXO17429.1, KXO17454.1, KXO17464.1, KXO17320.1, KXO17321.1, KXO16093.1, miaA, KXO14676.1, miaA-2, KXO14680.1, lpxC, lpxD, KXO14683.1, KXO14690.1, KXO14691.1, KXO14692.1, lpxK
Liposaccharide metabolic process, and IPP transferase: KXO18204.1, KXO18059.1, kdsB, KXO17983.1, KXO17427.1, KXO17428.1, KXO17429.1, KXO17454.1, KXO17464.1, KXO17320.1, KXO17321.1, KXO16093.1, miaA, KXO14676.1, miaA-2, KXO14680.1, lpxC, lpxD, KXO14683.1, KXO14690.1, KXO14691.1, KXO14692.1, lpxK
Liposaccharide metabolic process, and CBS domain: KXO18204.1, KXO18059.1, kdsB, KXO17983.1, KXO17427.1, KXO17428.1, KXO17429.1, KXO17454.1, KXO17464.1, KXO17320.1, KXO17321.1, KXO16093.1, KXO14680.1, lpxC, lpxD, lpxK
Liposaccharide metabolic process: KXO18204.1, KXO18059.1, kdsB, KXO17983.1, KXO17320.1, KXO17321.1, KXO16093.1, KXO14680.1, lpxC, lpxD, lpxK
Lipopolysaccharide biosynthesis, and CBS domain: KXO18204.1, KXO18059.1, kdsB, KXO17320.1, KXO17321.1, lpxK
Lipid A biosynthesis: KXO17983.1, KXO16093.1, KXO14680.1, lpxC, lpxD
Glycosyltransferase Family 4, and Liposaccharide metabolic process: KXO17427.1, KXO17428.1, KXO17429.1, KXO17454.1, KXO17464.1
